Organism: Gossypium hirsutum
Source: MapMan bin assignment (PLAZA 5.0)

Genes assigned to this bin (6):
Gohir.A03G043300, Gohir.A05G094700, Gohir.A09G155200, Gohir.D05G095040, Gohir.D05G095160, Gohir.D09G150800

MapMan bin: Lipid metabolism > lipid trafficking > endoplasmic reticulum-plasma membrane lipid transfer > lipid transfer protein (ORP3a)
Identifier: 5.8.1.1
Parent bin: Lipid metabolism > lipid trafficking > endoplasmic reticulum-plasma membrane lipid transfer
